# Suillus ampliporus FC55 v1.0 (Suiamp1)

Carbohydrate-active enzymes of this genome, by CAZy family (JGI protein ids).
Taxonomy ID: 1912932
Lineage: cellular organisms; Eukaryota; Opisthokonta; Fungi; Dikarya; Basidiomycota; Agaricomycotina; Agaricomycetes; Agaricomycetidae; Boletales; Suillineae; Suillaceae; Suillus
PMID: 33355923
Glycoside Hydrolases (GH) in 147 proteins; GlycosylTransferases (GT) in 81 proteins; Polysaccharide Lyases (PL) in 6 proteins; Carbohydrate Esterases (CE) in 9 proteins; Auxiliary Activitys (AA) in 49 proteins; Carbohydrate-Binding Modules (CBM) in 25 proteins

GH1 (1): 655606
GH2 (2): 1016628; 884821
GH3 (9): 52858; 815685; 1006627; 991530; 1031751; 982849; 811370; 837661; 587774
GH5 (17): 609755; 807289; 596637; 202745; 831904; 1029519; 894402; 981010; 835261; 1015651; 984246; 524575; 980068; 1035365; 321184; 1003830; 951947
GH9 (1): 906897
GH12 (2): 1037194; 961928
GH13 (4): 984342; 916310; 907400; 119032
GH13+GH133 (1): 905967
GH13+GT5 (1): 895024
GH15 (1): 924322
GH15+CBM20 (1): 981763
GH16 (18): 794505; 968050; 101794; 806657; 925112; 849288; 808815; 1039911; 926736; 803627; 334542; 922541; 888393; 1039367; 890419; 1038175; 462664; 18166
GH17 (2): 801767; 1019872
GH18 (21): 774927; 1053605; 903871; 1053602; 1000716; 929738; 251302; 993517; 925136; 601375; 789040; 993516; 905086; 1026772; 1065986; 1075543; 797255; 1046469; 993146; 843961; 177864
GH18+CBM5 (2): 541872; 816871
GH20 (1): 924285
GH23 (1): 1026068
GH25 (2): 1031132; 799904
GH27 (2): 898866; 92826
GH28 (3): 794875; 1021210; 916957
GH29 (1): 917594
GH30 (1): 892355
GH31 (5): 1003931; 162459; 1003926; 998881; 336295
GH35 (1): 929359
GH37 (3): 954417; 919080; 953637
GH38 (1): 1005871
GH45 (1): 907437
GH47 (4): 934509; 997192; 884651; 1041691
GH51 (1): 845309
GH55 (3): 788775; 949730; 800307
GH63 (1): 908082
GH71 (2): 418589; 949535
GH72+CBM43 (1): 837019
GH76 (2): 374721; 801699
GH79 (5): 519647; 1083757; 1065838; 576263; 958467
GH85 (1): 947823
GH89 (2): 1041060; 852583
GH92 (3): 1016433; 989690; 1016708
GH95 (1): 1083202
GH125 (1): 800043
GH128 (4): 981288; 906723; 333767; 293931
GH152 (2): 805498; 830823
GH195 (1): 998455
GHnc (5): 1004849; 803784; 1004179; 480120; 985180
GT1 (3): 918269; 904430; 765450
GT2 (12): 910501; 980069; 918405; 896134; 857522; 884835; 949542; 1028704; 1012884; 133861; 965063; 1016578
GT3 (1): 797023
GT4 (7): 1006158; 991350; 938556; 1028393; 68740; 983358; 908391
GT8 (3): 794666; 754844; 895986
GT15 (3): 194091; 994752; 595096
GT20 (3): 263197; 984939; 983850
GT21 (1): 911957
GT22 (4): 1076171; 981179; 893061; 938057
GT24 (1): 999682
GT31 (1): 979021
GT32 (1): 792452
GT33 (1): 1044161
GT35 (2): 586694; 1024747
GT39 (5): 887988; 813372; 895690; 833309; 881920
GT41 (1): 1048336
GT48 (6): 796439; 915980; 1029511; 997846; 1039129; 1030333
GT49 (1): 1015227
GT50 (1): 38225
GT57 (4): 884340; 238824; 992942; 1003659
GT58 (1): 799346
GT59 (1): 460492
GT66 (1): 942758
GT69 (4): 814627; 49766; 811966; 810978
GT76 (1): 822143
GT90 (3): 984178; 1047343; 1046144
GTnc (8): 960284; 565270; 1042333; 101828; 1000214; 960317; 1020598; 91671
PL8 (2): 951772; 794485
PL14 (3): 203812; 307204; 983691
PL35 (1): 379148
CE4 (3): 841181; 926834; 887640
CE8 (3): 332768; 801233; 332736
CE9 (1): 989629
CE16 (1): 809003
CEnc (1): 941173
AA1 (15): 872888; 536356; 1044790; 981381; 465656; 810343; 364889; 809172; 805689; 535715; 1029306; 873622; 804347; 894271; 953837
AA2 (1): 574221
AA3 (23): 1053925; 1066647; 982223; 922248; 795308; 998922; 525759; 1075630; 467568; 1040493; 982414; 995574; 990794; 987293; 222970; 1083605; 286664; 525701; 1032343; 990370; 476723; 528761; 184498
AA5 (4): 898419; 949216; 1033697; 208576
AA6 (2): 877685; 809757
AA9 (2): 936545; 959800
AA14 (2): 795453; 991595
CBM5+CBM5 (3): 994552; 1075949; 1065965
CBM12 (1): 872547
CBM13 (3): 916947; 998538; 544121
CBM18+GH16 (1): 845415
CBM21 (2): 139337; 798184
CBM48 (1): 761039
CBM48+GH13 (1): 886036
CBM50 (5): 1084556; 1084197; 900435; 1080171; 1085418
CBM50+CBM50 (3): 949652; 949678; 814577
CBMnc (1): 828763